One subsystem of 631.40 (emmamglass/ProbioticsAndWomensHealth), a genome-scale metabolic model of Yersinia intermedia: 26 reactions and 47 genes.
The model file names no subsystems; reactions are grouped by the subsystem or pathway that their identifiers have in BiGG, VMH, KEGG or MetaCyc, so a group may be only a fragment of its pathway.
Gene identifiers with a prefix, such as yin:CH53_867, appear to be sequence matches in KEGG and can belong to other species.

reaction | equation | compartment | EC | gene rule | PMID
Protein-N(pai)-phosphohistidine:sugar N(pai)-phosphotransferase | L-Sorbose + Protein N-pros-phosphohistidine <-> L-Sorbose 1P + Protein histidine | cytosol | 2.7.1.69 | yin:CH53_867 or yin:CH53_869 or yin:CH53_868 or yin:CH53_870 | -
rxn02313 | L-Sorbose 1P + NADPH + H+ <-> NADP + D-mannitol-1-phosphate | cytosol | 1.1.1.- | yin:CH53_871 | -
D-sorbitol-6-phosphate:NAD 2-oxidoreductase | NAD + D-mannitol-1-phosphate <-> NADH + H+ + D-fructose-6-phosphate | cytosol | 1.1.1.140 | yin:CH53_610 | -
Protein-N(pai)-phosphohistidine:sugar N(pai)-phosphotransferase | Sorbitol + Protein N-pros-phosphohistidine <-> D-mannitol-1-phosphate + Protein histidine | cytosol | 2.7.1.69 | yin:CH53_608 or yin:CH53_607 or yin:CH53_609 | -
D-Mannitol-1-Phosphate:Nad+ 5-Oxidoreductase | NAD + D-mannitol-1-phosphate <-> NADH + H+ + 6-O-phosphonato-beta-D-fructofuranose | cytosol | 1.1.1.140 | yin:CH53_1692 | -
D-allulose-6-phosphate 3-epimerase | Allulose 6-phosphate <-> 6-O-phosphonato-beta-D-fructofuranose | cytosol | 5.1.3.- | yin:CH53_3037 | -
ATP:D-fructose 6-phosphotransferase | ATP + D-Fructose <-> ADP + H+ + 6-O-phosphonato-beta-D-fructofuranose | cytosol | 2.7.1.1, 2.7.1.4 | yin:CH53_2818 or yin:CH53_1135 or micg:GJV80_01630 | -
D-mannose-6-phosphate aldose-ketose-isomerase | D-mannose-6-phosphate <-> 6-O-phosphonato-beta-D-fructofuranose | cytosol | 5.3.1.8 | yew:CH47_1451 | -
Protein-N(pai)-phosphohistidine:sugar N(pai)-phosphotransferase | beta-D-Mannose + Protein N-pros-phosphohistidine <-> D-mannose-6-phosphate + Protein histidine | cytosol | 2.7.1.69 | yin:CH53_4355 or lalw:BTM29_03550 or yen:YE1776 or lzh:D1B17_12095 or yin:CH53_4353 | -
Protein-N(pai)-phosphohistidine:sugar N(pai)-phosphotransferase | D-Mannitol + Protein N-pros-phosphohistidine <-> 1-O-phosphonato-D-mannitol + Protein histidine | cytosol | 2.7.1.69 | yin:CH53_3459 or yin:CH53_1693 or dat:HRM2_08670 or hau:Haur_1527 | -
Protein-N(pai)-phosphohistidine:sugar N(pai)-phosphotransferase | D-Fructose + Protein N-pros-phosphohistidine <-> D-fructose-1-phosphate + Protein histidine | cytosol | 2.7.1.69 | tto:Thethe_01704 or yin:CH53_232 | -
D-Fructose 1-phosphate D-glyceraldehyde-3-phosphate-lyase | D-fructose-1-phosphate <-> D-Glyceraldehyde + Glycerone-phosphate | cytosol | 4.1.2.13 | dov:DSCO28_33870 or yin:CH53_2607 | -
L-Fuculose-1-Phosphate Lactaldehyde-Lyase | L-Fuculose1-phosphate <-> L-Lactaldehyde + Glycerone-phosphate | cytosol | 4.1.2.17 | yin:CH53_841 or rpne:NCTC8284_00979 or cbol:CGC65_27245 | -
L-Rhamnulose-1-phosphate lactaldehyde-lyase | L-Rhamnulose 1-phosphate <-> Glycerone-phosphate + L-Lactaldehyde | cytosol | 4.1.2.19 | yin:CH53_1105 | -
Fructose-1-Phosphate Kinase | ATP + D-fructose-1-phosphate <-> ADP + H+ + D-fructose-1,6-bisphosphate | cytosol | 2.7.1.56 | yin:CH53_233 | -
L-Fucose Aldose-Ketose-Isomerase | L-Fucose <-> L-Fuculose | cytosol | 5.3.1.25, 5.3.1.3 | yin:CH53_843 | -
ATP:L-fuculose 1-phosphotransferase | ATP + L-Fuculose <-> ADP + H+ + L-Fuculose1-phosphate | cytosol | 2.7.1.51 | yin:CH53_844 | -
ATP:D-allose 6-phosphotransferase | D-Allose + ATP <-> D-Allose 6-phosphate + ADP + H+ | cytosol | 2.7.1.55 | yin:CH53_3036 | -
D-Allose-6-Phosphate Aldose-Ketose-Isomerase | D-Allose 6-phosphate <-> Allulose 6-phosphate | cytosol | 5.3.1.- | sde:Sde_0612 or pcay:FRD00_24375 or yin:CH53_3042 | -
D-Mannitol:NAD+ 2-oxidoreductase | NAD + D-Mannitol <-> NADH + H+ + D-Fructose | cytosol | 1.1.1.11, 1.1.1.124, 1.1.1.138 | psts:E05_23030 | -
alpha-D-Glucose aldose-ketose-isomerase | ALPHA-D-GLUCOSE <-> D-Fructose | cytosol | 5.3.1.5 | yin:CH53_1665 | -
beta-D-Fructan fructohydrolase | Levan + H2O <-> D-Fructose | cytosol | 3.2.1.80 | marf:CJ739_2575 | -
Mannose-1-Phosphate Guanylyltransferase | D-Mannose1-phosphate + GTP -> PPi + GDP-mannose | cytosol | 2.7.7.13 | ful:C4N20_04100 or yin:CH53_82 | -
GDP-D-mannose 4,6-dehydratase | GDP-mannose -> GDP-4-dehydro-D-rhamnose + H2O | cytosol | 4.2.1.47 | rhu:A3Q40_03123 | -
L-Rhamnose ketol-isomerase | alpha-L-Rhamnose <-> L-Rhamnulose | cytosol | 5.3.1.14 | yin:CH53_1104 | -
ATP:L-rhamnulose 1-phosphotransferase | ATP + L-Rhamnulose <-> L-Rhamnulose 1-phosphate + ADP + H+ | cytosol | 2.7.1.5 | yin:CH53_1103 | -

Genes: yin:CH53_610, yin:CH53_867, yin:CH53_869, yin:CH53_868, yin:CH53_870, dov:DSCO28_33870, yin:CH53_2607, yin:CH53_608, yin:CH53_607, yin:CH53_609, sde:Sde_0612, pcay:FRD00_24375, yin:CH53_3042, yin:CH53_841, rpne:NCTC8284_00979, cbol:CGC65_27245, rhu:A3Q40_03123, yin:CH53_4355, lalw:BTM29_03550, yen:YE1776, lzh:D1B17_12095, yin:CH53_4353, yin:CH53_843, yin:CH53_3459, yin:CH53_1693, dat:HRM2_08670, hau:Haur_1527, yin:CH53_3036, yin:CH53_3037, yin:CH53_2818, yin:CH53_1135, micg:GJV80_01630, yin:CH53_871, yew:CH47_1451, psts:E05_23030, yin:CH53_1665, ful:C4N20_04100, yin:CH53_82, marf:CJ739_2575, yin:CH53_1104, yin:CH53_233, yin:CH53_1103, yin:CH53_1105, tto:Thethe_01704, yin:CH53_232, yin:CH53_844, yin:CH53_1692

Subsystem: Fructose and mannose metabolism